Ascorbate and aldarate metabolism in unclassified Lachnospiraceae (metagenomic species pangenome msp_0185)
Subsystem of Gut microbiome atlas model msp_0185, a genome-scale metabolic model of unclassified Lachnospiraceae (metagenomic species pangenome msp_0185). It holds 3 reactions.
The model file names no subsystems; reactions are grouped by the subsystem or pathway that their identifiers have in BiGG, VMH, KEGG or MetaCyc, so a group may be only a fragment of its pathway.

reaction | equation | compartment | EC | gene rule | PMID
rxn02122: D-Glucuronolactone:NAD+ oxidoreductase | 2 H2O + NAD + Glucurone => NADH + 3 H+ + D-Glucarate | cytosol | 1.2.1.3 | - | -
rxn07489 | H2O + L-Galactose 1-phosphate => Phosphate + H+ + L-Galactose | cytosol | 3.1.3.- | - | -
rxn07490 | NAD + L-Galactose <=> NADH + H+ + L-Galactono-1,4-lactone | cytosol | 1.1.1.122 | - | -